EMBL GEMs Loktanella rosea DSM 29591: Folate biosynthesis
Organism: Loktanella rosea DSM 29591
3 reactions and 2 genes.
The model file names no subsystems; reactions are grouped by the subsystem or pathway that their identifiers have in BiGG, VMH, KEGG or MetaCyc, so a group may be only a fragment of its pathway.

reaction | equation | compartment | EC | gene rule | PMID
Dihydroneopterin aldolase | Dihydroneopterin → Glycolaldehyde + 2 Amino 4 hydroxy 6 hydroxymethyl 7 8 dihydropteridine | cytosol | - | WP_076660924.1 | -
Dihydropteroate synthase | 4-Aminobenzoate + 2 Amino 4 hydroxy 6 hydroxymethyl 7 8 dihydropteridine → Dihydropteroate + H2O | cytosol | - | WP_076658001.1 | -
PABB | Chorismate + Ammonium → 4-amino-4-deoxychorismate + H2O | cytosol | 2.6.1.85 | - | -